Organism: Helianthus annuus
Source: SunflowerCyc enzyme list, placed on PMN pathways by enzyme name (computationally predicted pathway/genome database)

Reactions in order:
1. a [biotin carboxyl-carrier protein]-L-lysine + biotin + ATP => diphosphate + AMP + a [biotin carboxyl-carrier protein]-N6-biotinyl-L-lysine + H+ (EC 6.3.4.15)
   enzyme: biotin-[acetyl-CoA-carboxylase] ligase, encoded by HanXRQChr06g0181001
2. 2 [biotin carboxyl-carrier protein]-N6-biotinyl-L-lysine => a [biotin carboxyl-carrier-protein dimer]-N6-biotinyl-L-lysine (spontaneous)
3. a [biotin carboxyl-carrier-protein dimer]-N6-biotinyl-L-lysine + hydrogen carbonate + ATP => phosphate + a [carboxyl-carrier protein dimer]-N6-carboxybiotinyl-L-lysine + ADP + H+ (EC 6.3.4.14)
   enzyme: biotin carboxylase, encoded by HanXRQChr05g0147241, HanXRQChr01g0028581, HanXRQChr17g0565491, HanXRQChr15g0463111, HanXRQChr11g0320961
   follows step 4
4. acetyl-CoA + a [carboxyl-carrier protein dimer]-N6-carboxybiotinyl-L-lysine => malonyl-CoA + a [biotin carboxyl-carrier-protein dimer]-N6-biotinyl-L-lysine (EC 2.1.3.15)
   no enzyme is linked to this step in the database

Genes (6): HanXRQChr06g0181001, HanXRQChr05g0147241, HanXRQChr01g0028581, HanXRQChr17g0565491, HanXRQChr15g0463111, HanXRQChr11g0320961

Pathway name: biotin-carboxyl carrier protein assembly

Identifier: PWY0-1264
Synonyms: BCCP assembly; [biotin-carboxyl carrier protein]
Pathway class: Generation of Precursor Metabolites and Energy
Linked pathways: acetyl-CoA -> pyruvate decarboxylation to acetyl CoA; malonyl-CoA -> fatty acid biosynthesis initiation I
Evidence in the reference record: experimental

Summary (from the reference record of this pathway):
General Background Biotin-dependent carboxylases constitute a group of enzymes with many common features in structure and mechanism. These enzymes have been identified in prokaryotic and eukaryotic organisms. Some members of this family include acetyl-CoA carboxylase, propionyl-CoA carboxylase, pyruvate decarboxylase and the Propionibacterium freudenreichii transcarboxylase [PMID 8366018]. These enzymes are involved in various metabolic reactions such as lipogenesis, gluconeogenesis, and amino acid metabolism. Another group of bioin-dependent enzymes are the decarboxylases mediating sodium transport [PMID 2896195] (for an example, see biotin-dependent malonate decarboxylase from Malonomonas rubra). The different biotin-dependent enzymes have different architectures in different organisms. For example, eukaryotic acetyl-CoA carboxylases contain three functional modules in one large polypeptide (biotin carboxylase/biotin-carboxyl-carrier protein/carboxyltransferase), eukaryotic propionyl-CoA-carboxylases and bifunctional acetyl/propionyl-CoA carboxylases of Mycobacteria are composed of a coupled biotin carboxylase/biotin-carboxyl-carrier protein polypeptide and separate carboxyltransferase proteins, while all the subunits of Escherichia coli acetyl-CoA carboxylase exist as single proteins [PMID 8102604, 7909542, 8772169]. About This Pathway The enzyme acetyl-CoA carboxylase is one of the key enzymes in the biosynthesis of fatty acids (see superpathway of fatty acid biosynthesis initiation (E. coli)). The Escherichia coli K-12 enzyme complex is composed of two catalytic units and one carrier protein, encoded by four different genes. The catalytic units are biotin carboxylase (BC), a homodimer encoded by the accC gene, and acetyl-CoA carboxylase (ACCT), an α2β2 tetramer, encoded by the accA and accD genes. The carrier protein is the biotin carboxyl carrier protein (BCCP), a homodimer encoded by the accB gene. The BCCP monomer is biotinylated by the enzyme biotin-[acetyl-CoA-carboxylase] ligase. Following dimerization of the biotinylated monomers, biotin carboxylase (BC) catalyzes the addition of CO2 to the carrier protein dimer, forming a carboxylated-biotinylated [BCCP dimer] (carboxy-BCCP). a carboxylated-biotinylated [BCCP dimer] in turn is the substrate for ACCT, which transfers the carboxy group to acetyl-CoA, resulting in the formation of malonyl-CoA and the regeneration of biotin carboxyl carrier protein (dimer). Both biotinylation and carboxylation of the carrier protein require ATP, while the last step, transfer of the carboxy group to acetyl-CoA, does not [PMID 15749055]. The pathway has been summarized by the EC reaction 6.4.1.2, as follows: ATP + acetyl-CoA + hydrogencarbonate → malonyl-CoA + ADP + phosphate + H+
